Pathway: Peroxisome - Vibrio breoganii
KEGG pathway vbr04146
Organism: Vibrio breoganii (Prokaryotes > Bacteria > other Gammaproteobacteria > Vibrio)
Derived from the reference map by orthology, which does not show that the pathway is active here.
Class: Cellular Processes > Transport and catabolism

Genes
- A6E01_01675: long-chain fatty acid--CoA ligase [K01897; EC 6.2.1.3]
- A6E01_02845: AMP-dependent synthetase [K01897; EC 6.2.1.3]
- A6E01_07845: long-chain-fatty-acid--CoA ligase [K01897; EC 6.2.1.3]
- A6E01_09085: long-chain-fatty-acid--CoA ligase [K01897; EC 6.2.1.3]
- A6E01_12395: NADH pyrophosphatase [K03426; EC 3.6.1.22]
- A6E01_11640: alanine--glyoxylate aminotransferase [K00830; EC 2.6.1.44, 2.6.1.45, 2.6.1.51]
- A6E01_05170: isocitrate dehydrogenase, NADP-dependent [K00031; EC 1.1.1.42]
- A6E01_13430: catalase [K03781; EC 1.11.1.6]
- A6E01_04095: superoxide dismutase [K04564; EC 1.15.1.1]
